MapMan bin: Phytohormone action > strigolactone > biosynthesis > oxidoreductase (LBO)
Species: Malus domestica
Database: MapMan bin assignment (PLAZA 5.0)
Identifier: 11.9.1.5
Parent bin: Phytohormone action > strigolactone > biosynthesis

Genes assigned to this bin (2):
- MD13G1170400
- MD16G1172000
